# Aminoacyl-tRNA biosynthesis - Nocardioides euryhalodurans
KEGG pathway noy00970
Organism: Nocardioides euryhalodurans (Prokaryotes > Bacteria > Actinomycetota > Nocardioides)
Derived from the reference map by orthology, which does not show that the pathway is active here.
Class: Genetic Information Processing > Translation

[Reactions]
L-Tyrosine => L-Tyrosyl-tRNA(Tyr). ATP + L-Tyrosine + tRNA(Tyr) <=> AMP + Diphosphate + L-Tyrosyl-tRNA(Tyr) (R02918, EC 6.1.1.1). Catalysed by tyrosyl-tRNA synthetase: EXE57_04395.
L-Alanine => L-Alanyl-tRNA. ATP + L-Alanine + tRNA(Ala) <=> AMP + Diphosphate + L-Alanyl-tRNA (R03038, EC 6.1.1.7). Catalysed by alanyl-tRNA synthetase: alaS (EXE57_03155).
L-Arginine => L-Arginyl-tRNA(Arg). ATP + L-Arginine + tRNA(Arg) <=> AMP + Diphosphate + L-Arginyl-tRNA(Arg) (R03646, EC 6.1.1.19). Catalysed by arginyl-tRNA synthetase: EXE57_05245.
L-Asparaginyl-tRNA(Asn) => L-Aspartyl-tRNA(Asn). L-Asparaginyl-tRNA(Asn) + L-Glutamate + Orthophosphate + ADP <=> L-Aspartyl-tRNA(Asn) + L-Glutamine + ATP + H2O (R04212, EC 6.3.5.6). Catalysed by aspartyl-tRNA(Asn)/glutamyl-tRNA(Gln) amidotransferase subunit A: gatA (EXE57_18020); aspartyl-tRNA(Asn)/glutamyl-tRNA(Gln) amidotransferase subunit B: gatB (EXE57_18025); aspartyl-tRNA(Asn)/glutamyl-tRNA(Gln) amidotransferase subunit C: gatC (EXE57_18015).
L-Cysteine => L-Cysteinyl-tRNA(Cys). ATP + L-Cysteine + tRNA(Cys) <=> AMP + Diphosphate + L-Cysteinyl-tRNA(Cys) (R03650, EC 6.1.1.16). Catalysed by cysteinyl-tRNA synthetase: EXE57_15050.
Glutaminyl-tRNA => L-Glutamyl-tRNA(Gln). Glutaminyl-tRNA + L-Glutamate + Orthophosphate + ADP <=> L-Glutamyl-tRNA(Gln) + L-Glutamine + ATP + H2O (R03905, EC 6.3.5.7). Catalysed by aspartyl-tRNA(Asn)/glutamyl-tRNA(Gln) amidotransferase subunit A: gatA; aspartyl-tRNA(Asn)/glutamyl-tRNA(Gln) amidotransferase subunit B: gatB; aspartyl-tRNA(Asn)/glutamyl-tRNA(Gln) amidotransferase subunit C: gatC.
Glycine => Glycyl-tRNA(Gly). ATP + Glycine + tRNA(Gly) <=> AMP + Diphosphate + Glycyl-tRNA(Gly) (R03654, EC 6.1.1.14). Catalysed by glycyl-tRNA synthetase: EXE57_04530.
L-Histidine => L-Histidyl-tRNA(His). ATP + L-Histidine + tRNA(His) <=> AMP + Diphosphate + L-Histidyl-tRNA(His) (R03655, EC 6.1.1.21). Catalysed by histidyl-tRNA synthetase: EXE57_03190.
L-Isoleucine => L-Isoleucyl-tRNA(Ile). ATP + L-Isoleucine + tRNA(Ile) <=> AMP + Diphosphate + L-Isoleucyl-tRNA(Ile) (R03656, EC 6.1.1.5). Catalysed by isoleucyl-tRNA synthetase: EXE57_16550.
L-Leucine => L-Leucyl-tRNA. ATP + L-Leucine + tRNA(Leu) <=> AMP + Diphosphate + L-Leucyl-tRNA (R03657, EC 6.1.1.4). Catalysed by leucyl-tRNA synthetase: EXE57_04800.
L-Lysine => L-Lysyl-tRNA. ATP + L-Lysine + tRNA(Lys) <=> AMP + Diphosphate + L-Lysyl-tRNA (R03658, EC 6.1.1.6). Catalysed by lysyl-tRNA synthetase, class I: lysS (EXE57_13900).
L-Methionine => L-Methionyl-tRNA. ATP + L-Methionine + tRNA(Met) <=> AMP + Diphosphate + L-Methionyl-tRNA (R03659, EC 6.1.1.10). Catalysed by methionyl-tRNA synthetase: EXE57_17730.
L-Methionyl-tRNA + 10-Formyltetrahydrofolate <=> Tetrahydrofolate + N-Formylmethionyl-tRNA (R03940, EC 2.1.2.9). Catalysed by methionyl-tRNA formyltransferase: EXE57_02905.
L-Phenylalanine => L-Phenylalanyl-tRNA(Phe). ATP + L-Phenylalanine + tRNA(Phe) <=> AMP + Diphosphate + L-Phenylalanyl-tRNA(Phe) (R03660, EC 6.1.1.20). Catalysed by phenylalanyl-tRNA synthetase alpha chain: pheS (EXE57_02775); phenylalanyl-tRNA synthetase beta chain: EXE57_02770.
L-Proline => L-Prolyl-tRNA(Pro). ATP + L-Proline + tRNA(Pro) <=> AMP + Diphosphate + L-Prolyl-tRNA(Pro) (R03661, EC 6.1.1.15). Catalysed by prolyl-tRNA synthetase: EXE57_18895.
L-Serine => L-Seryl-tRNA(Ser). ATP + L-Serine + tRNA(Ser) <=> AMP + Diphosphate + L-Seryl-tRNA(Ser) (R03662, EC 6.1.1.11). Catalysed by seryl-tRNA synthetase: serS (EXE57_11125).
L-Threonine => L-Threonyl-tRNA(Thr). ATP + L-Threonine + tRNA(Thr) <=> AMP + Diphosphate + L-Threonyl-tRNA(Thr) (R03663, EC 6.1.1.3). Catalysed by threonyl-tRNA synthetase: EXE57_03285.
L-Tryptophan => L-Tryptophanyl-tRNA(Trp). ATP + L-Tryptophan + tRNA(Trp) <=> AMP + Diphosphate + L-Tryptophanyl-tRNA(Trp) (R03664, EC 6.1.1.2). Catalysed by tryptophanyl-tRNA synthetase: trpS (EXE57_07255), trpS (EXE57_09800).
L-Valine => L-Valyl-tRNA(Val). ATP + L-Valine + tRNA(Val) <=> AMP + Diphosphate + L-Valyl-tRNA(Val) (R03665, EC 6.1.1.9). Catalysed by valyl-tRNA synthetase: valS (EXE57_17810).
L-Aspartate => L-Aspartyl-tRNA(Asp). tRNA(Asp) + L-Aspartate + ATP <=> L-Aspartyl-tRNA(Asp) + Diphosphate + AMP (R05577, EC 6.1.1.12). Catalysed by aspartyl-tRNA synthetase: aspS (EXE57_03185).
L-Glutamate => L-Glutamyl-tRNA(Glu). tRNA(Glu) + L-Glutamate + ATP <=> L-Glutamyl-tRNA(Glu) + Diphosphate + AMP (R05578, EC 6.1.1.17). Catalysed by glutamyl-tRNA synthetase: EXE57_18340.
L-Serine => L-Seryl-tRNA(Sec). ATP + L-Serine + tRNA(Sec) <=> AMP + Diphosphate + L-Seryl-tRNA(Sec) (R08218, EC 6.1.1.11). Catalysed by seryl-tRNA synthetase: serS.

[Other genes on the map]
EXE57_04820: tRNA-Ala [K14218]
EXE57_08580: tRNA-Ala [K14218]
EXE57_11845: tRNA-Ala [K14218]
EXE57_05250: tRNA-Arg [K14219]
EXE57_08660: tRNA-Arg [K14219]
EXE57_11025: tRNA-Arg [K14219]
EXE57_17615: tRNA-Arg [K14219]
EXE57_04480: tRNA-Asn [K14220]
EXE57_14105: tRNA-Asp [K14221]
EXE57_03315: tRNA-Cys [K14222]
EXE57_07790: tRNA-Gln [K14223]
EXE57_18350: tRNA-Gln [K14223]
EXE57_14100: tRNA-Glu [K14224]
EXE57_18355: tRNA-Glu [K14224]
EXE57_03310: tRNA-Gly [K14225]
EXE57_13425: tRNA-Gly [K14225]
EXE57_17770: tRNA-Gly [K14225]
EXE57_17565: tRNA-His [K14226]
EXE57_11860: tRNA-Ile [K14227]
EXE57_00340: tRNA-Leu [K14228]
EXE57_01750: tRNA-Leu [K14228]
EXE57_07630: tRNA-Leu [K14228]
EXE57_11660: tRNA-Leu [K14228]
EXE57_17345: tRNA-Leu [K14228]
EXE57_14400: tRNA-Lys [K14229]
EXE57_17490: tRNA-Lys [K14229]
EXE57_04450: tRNA-Met [K14230]
EXE57_06025: tRNA-Met [K14230]
EXE57_09215: tRNA-Met [K14230]
EXE57_14095: tRNA-Phe [K14231]
EXE57_02540: tRNA-Pro [K14232]
EXE57_10445: tRNA-Pro [K14232]
EXE57_17775: tRNA-Pro [K14232]
EXE57_10490: tRNA-Ser [K14233]
EXE57_10590: tRNA-Ser [K14233]
EXE57_11045: tRNA-Ser [K14233]
EXE57_11060: tRNA-Ser [K14233]
EXE57_09220: tRNA-Thr [K14234]
EXE57_10155: tRNA-Thr [K14234]
EXE57_15080: tRNA-Thr [K14234]
EXE57_09165: tRNA-Trp [K14235]
EXE57_09395: tRNA-Tyr [K14236]
EXE57_03295: tRNA-Val [K14237]
EXE57_03320: tRNA-Val [K14237]
EXE57_04300: tRNA-Val [K14237]
